Fatty acid biosynthesis in Agrococcus jejuensis

Class: Lipid metabolism. Proteins placed by automatic annotation (unreviewed entries).

Member: beta-ketoacyl-[acyl-carrier-protein] synthase III (EC 2.3.1.180). Genes: fabH (SAMN04489720_0178, A0A1G8A0E2)
  malonyl-[ACP] + acetyl-CoA + H(+) = 3-oxobutanoyl-[ACP] + CO2 + CoA [RHEA:12080]
Member: beta-ketoacyl-[acyl-carrier-protein] synthase I (EC 2.3.1.41); beta-ketoacyl-[acyl-carrier-protein] synthase II (EC 2.3.1.179). Genes: SAMN04489720_0180 (A0A1G7ZZA9)
  a fatty acyl-[ACP] + malonyl-[ACP] + H(+) = a 3-oxoacyl-[ACP] + holo-[ACP] + CO2 [RHEA:22836]
  (9Z)-hexadecenoyl-[ACP] + malonyl-[ACP] + H(+) = 3-oxo-(11Z)-octadecenoyl-[ACP] + holo-[ACP] + CO2 [RHEA:55040]
Other members. Genes: acpP (SAMN04489720_0179, A0A1G7ZYZ5)
